Xylan biosynthesis

Organism: Papaver somniferum
Source: Plant Reactome R-PSO-5654909; GO: xylan biosynthetic process (GO:0045492)

Inferred computationally, by protein orthology, from the curated rice pathway; names of forms and residue numbers follow that pathway's proteins.

Part of: Carbohydrate metabolism

Steps (the source gives no order; links and order are inferred where one step's product is used by another):

Reaction 1: (1->4)-beta-D-xylan [Golgi lumen]->(1->4)-beta-D-xylan (n+1) [Golgi lumen]
Equation: (1->4)-beta-D-xylan + UDP-Xyl -> (1->4)-beta-D-xylan (n+1) + UDP
Takes place in: Golgi lumen
Catalysed by: glycotransferase family GT43, 1,4-beta-D-xylan synthase activity (EC 2.4.2.24)
Where:
  UDP-Xyl = UDP-alpha-D-xylose(2-)
  (1->4)-beta-D-xylan (n+1) = (1->4)-beta-D-xylan
  glycotransferase family GT43 = any of Homologues of Glycosyltranferase family GT43 OsGT43H (LOC_Os04 g01280), Homologues of Glycosyltransferase family OSGT43E (LOC_Os05g48600), Homologues of glycosyltransferase family GT43 OsGT43A (LOC_Os05 g03174)
  Homologues of Glycosyltranferase family GT43 OsGT43H (LOC_Os04 g01280) = any of LOC113312329, LOC113324306
  Homologues of Glycosyltransferase family OSGT43E (LOC_Os05g48600) = any of LOC113349112, LOC113348250, LOC113304031
  Homologues of glycosyltransferase family GT43 OsGT43A (LOC_Os05 g03174) = any of LOC113310922, LOC113298544
Followed by: step 2

Reaction 2: (1->4)-beta-D-xylan (n+1) [Golgi lumen]->glucuronoxylan [Golgi lumen]
Equation: (1->4)-beta-D-xylan (n+1) + UDP-GlcA -> glucuronoxylan + UDP
Takes place in: Golgi lumen
Catalysed by: LOC113297657, glucuronoxylan glucuronosyltransferase activity
Where:
  UDP-GlcA = UDP-alpha-D-glucuronate(3-)

Participating genes (8): LOC113297657, LOC113298544, LOC113304031, LOC113310922, LOC113312329, LOC113324306, LOC113348250, LOC113349112